Cholesterol biosynthesis from zymosterol (modified Kandutsch-Russell pathway)

Organism: Canis familiaris
Source: Reactome R-CFA-9969901; GO: cholesterol biosynthetic process (GO:0006695)

Inferred computationally, by protein orthology, from the curated human pathway; names of forms and residue numbers follow that pathway's proteins.

Parent pathway: Cholesterol biosynthesis

Evidence (PubMed): 26114596

Steps, following the curated links (steps without a link are placed after those that make their inputs):

1. DHCR24 reduces ZYMOL to ZYMSTNL
Reaction: H+ [cytosol] + ZYMOL [endoplasmic reticulum membrane] + NADPH [cytosol] => ZYMSTNL [endoplasmic reticulum membrane] + NADP+ [cytosol]
Catalysed by: DHCR24 [endoplasmic reticulum membrane], Delta24-sterol reductase activity (EC 1.3.1.72)
Where:
  ZYMOL = zymosterol
  ZYMSTNL = 5alpha-cholest-8-en-3beta-ol
Evidence (PubMed): 26114596, 11519011, 14404284
Follows, from another pathway: zymosterone + NADPH + H(+) => zymosterol + NADP(+) (in Cholesterol biosynthesis via desmosterol (Bloch pathway))
Leads to: step 2

2. EBP isomerizes ZYMSTNL to LTHSOL
Reaction: ZYMSTNL => LTHSOL
Location: endoplasmic reticulum membrane
Catalysed by: EBP, steroid Delta-isomerase activity (EC 5.3.3.1)
Where:
  LTHSOL = 5alpha-cholest-7-en-3beta-ol
Evidence (PubMed): 26114596, 14404284, 10391218, 10391219
Follows, from another pathway: HSD17B7 reduces 5a-cholest-8-en-3-one to ZYMSTNL (in Zymostenol biosynthesis via lathosterol (Kandutsch-Russell pathway))

3. DHCR7 reduces 7-dehydroCHOL to CHOL
Reaction: 7-dehydroCHOL [endoplasmic reticulum membrane] + H+ [cytosol] + NADPH [cytosol] => NADP+ [cytosol] + CHOL [endoplasmic reticulum membrane]
Catalysed by: DHCR7 [endoplasmic reticulum membrane], 7-dehydrocholesterol reductase activity (EC 1.3.1.21)
Where:
  7-dehydroCHOL = cholesta-5,7-dien-3beta-ol
  CHOL = cholesterol
Evidence (PubMed): 26114596, 14404284, 9465114
Leads on, in another pathway, to: ARV1 transports CHOL from ER membrane to plasma membrane (in Cholesterol biosynthesis)

Participating genes (3): DHCR24, DHCR7, EBP